# Glutathione metabolism - Micrococcus luteus
KEGG pathway mlu00480
Organism: Micrococcus luteus (Prokaryotes > Bacteria > Actinomycetota > Micrococcus)
The steps and any description are KEGG's general ones. This genome's genes are matched to them by orthology.
Class: Metabolism > Metabolism of other amino acids

[Reactions]
- L-Glutamate => gamma-L-Glutamyl-L-cysteine. ATP + L-Glutamate + L-Cysteine <=> ADP + Orthophosphate + gamma-L-Glutamyl-L-cysteine (R00894, EC 6.3.2.2). Catalysed by glutamate---cysteine ligase / carboxylate-amine ligase: Mlut_16620.
- 5-Oxoproline => L-Glutamate. ATP + 5-Oxoproline + 2 H2O <=> ADP + Orthophosphate + L-Glutamate (R00251, EC 3.5.2.9). Catalysed by 5-oxoprolinase (ATP-hydrolysing) subunit A: Mlut_19260.
- Cys-Gly => Glycine + L-Cysteine. Cys-Gly + H2O <=> L-Cysteine + Glycine (R00899, EC 3.4.11.1, 3.4.11.2). Catalysed by leucyl aminopeptidase: Mlut_13310; aminopeptidase N: Mlut_09800, Mlut_11670.
- R-S-Cysteinylglycine => S-Substituted L-cysteine + Glycine. R-S-Cysteinylglycine + H2O <=> S-Substituted L-cysteine + Glycine (R04951, EC 3.4.11.1, 3.4.11.2). Catalysed by leucyl aminopeptidase: Mlut_13310; aminopeptidase N: Mlut_09800, Mlut_11670.
- NADP+ => NADPH. Isocitrate + NADP+ <=> 2-Oxoglutarate + CO2 + NADPH + H+ (R00267, EC 1.1.1.42). Catalysed by isocitrate dehydrogenase: Mlut_04530.
- NADP+ => NADPH. 6-Phospho-D-gluconate + NADP+ <=> D-Ribulose 5-phosphate + CO2 + NADPH + H+ (R01528, EC 1.1.1.44). Catalysed by 6-phosphogluconate dehydrogenase: Mlut_09430.
- NADP+ => NADPH. beta-D-Glucose 6-phosphate + NADP+ <=> D-Glucono-1,5-lactone 6-phosphate + NADPH + H+ (R02736, EC 1.1.1.363, 1.1.1.49). Catalysed by glucose-6-phosphate 1-dehydrogenase: Mlut_11400, Mlut_17870.

[Compounds on the reference map, across all species]
NADPH; NADP+; Acetyl-CoA; L-Glutamate; Glycine; Glutathione; Ascorbate; L-Ornithine; L-Cysteine; Glutathione disulfide; Putrescine; L-Amino acid; Spermidine; gamma-L-Glutamyl-L-cysteine; Spermine; RX; Cys-Gly; Cadaverine; 5-Oxoproline; Trypanothione; R-S-Glutathione; Trypanothione disulfide; Bis-gamma-glutamylcystine; (5-L-Glutamyl)-L-amino acid; Dehydroascorbate; S-Substituted L-cysteine; S-Substituted N-acetyl-L-cysteine; R-S-Cysteinylglycine; Glutathionylspermidine; Glutathionylspermine; Bis(glutathionyl)spermine; Bis(glutathionyl)spermine disulfide; Aminopropylcadaverine; Glutathionylaminopropylcadaverine; Homotrypanothione; Homotrypanothione disulfide; Tryparedoxin; Tryparedoxin disulfide

[Related pathways]
- Arginine biosynthesis; Alanine, aspartate and glutamate metabolism; Cysteine and methionine metabolism; Taurine and hypotaurine metabolism; Cyanoamino acid metabolism
